Organism: Arabidopsis thaliana
Source: MapMan bin assignment (PLAZA 5.0)

Genes assigned to this bin (3):
- CDKD1;3 (cyclin-dependent kinase D1;3)
- CAK4 (CDK-activating kinase 4)
- CDKD1;1 (cyclin-dependent kinase D1;1)

MapMan bin: RNA biosynthesis > RNA polymerase II-dependent transcription > transcription initiation > TFIIh basal transcription factor complex > CAK kinase module > cyclin-dependent kinase component
Identifier: 15.3.3.5.2.2
Parent bin: RNA biosynthesis > RNA polymerase II-dependent transcription > transcription initiation > TFIIh basal transcription factor complex > CAK kinase module
